Organism: Citrifermentans bremense. Proteins placed by automatic annotation (unreviewed entries).

Sub-pathway: ADP-L-glycero-beta-D-manno-heptose from D-glycero-beta-D-manno-heptose 7-phosphate
Step 1 of 4: D-glycero-beta-D-manno-heptose-7-phosphate kinase (EC 2.7.1.167); D-glycero-beta-D-manno-heptose 1-phosphate adenylyltransferase (EC 2.7.7.70). Genes: hldE (GEOBRER4_n3413, A0A6S6M466)
  D-glycero-beta-D-manno-heptose 7-phosphate + ATP = D-glycero-beta-D-manno-heptose 1,7-bisphosphate + ADP + H(+) [RHEA:27473]
  D-glycero-beta-D-manno-heptose 1-phosphate + ATP + H(+) = ADP-D-glycero-beta-D-manno-heptose + diphosphate [RHEA:27465]

Pathway: ADP-L-glycero-beta-D-manno-heptose biosynthesis (nucleotide-sugar biosynthesis) in Citrifermentans bremense.
